EMBL GEMs Bacillus cohnii NBRC 15565: Lipids
Organism: Bacillus cohnii NBRC 15565
6 reactions and 7 genes.
The model file names no subsystems; reactions are grouped by the subsystem or pathway that their identifiers have in BiGG, VMH, KEGG or MetaCyc, so a group may be only a fragment of its pathway.

- Acetyl-CoA + Decanoyl CoA <-> 3-Oxododecanoyl-CoA + CoA in the cytosol. Acetyl CoA C acyltransferase  decanoyl CoA (EC 2.3.1.16), encoded by WP_066420642.1.
- Acetyl-CoA + Dodecanoyl CoA n C120CoA <-> 3-Oxotetradecanoyl-CoA + CoA in the cytosol. Acetyl CoA C acyltransferase  dodecanoyl CoA, encoded by WP_066420642.1.
- O2 + 2 2-Methylbutanoyl-CoA -> 2 H2O + 2 Trans-2-Methylbut-2-enoyl-CoA in the cytosol. Acyl CoA dehydrogenase  2 methylbutnoyl CoA (EC 1.3.99.2), encoded by WP_066418702.1 or WP_066420319.1 or WP_066420637.1.
- NAD+ + Decanoyl CoA <-> Trans-Dec-2-enoyl-CoA + H+ + NADH in the cytosol. Acyl CoA dehydrogenase  decanoyl CoA (EC 1.1.1, 1.3.99.3), encoded by WP_066420535.1 or WP_066420537.1.
- NAD+ + Dodecanoyl CoA n C120CoA <-> H+ + NADH + Trans Dodec 2 enoyl CoA in the cytosol. Acyl CoA dehydrogenase  dodecanoyl CoA, encoded by WP_066420535.1 or WP_066420537.1.
- NAD+ + 3-Hydroxy-2-methylpropanoate -> H+ + NADH + S Methylmalonate semialdehyde in the cytosol. 3 hydroxyacyl CoA dehydrogenase, encoded by WP_066420636.1.